A KEGG organism pathway
Organism: Spirosoma montaniterrae (Prokaryotes > Bacteria > Bacteroidota > Spirosoma)
The steps and any description are KEGG's general ones. This genome's genes are matched to them by orthology.

[Reactions]
  L-Selenocysteine => L-Alanine + Hydrogen selenide. L-Selenocysteine + Reduced acceptor <=> Hydrogen selenide + L-Alanine + Acceptor (R03599, EC 4.4.1.16). Catalysed by cysteine desulfurase / selenocysteine lyase: AWR27_00155.
  Hydrogen selenide => Selenophosphoric acid. ATP + Hydrogen selenide + H2O <=> AMP + Selenophosphoric acid + Orthophosphate (R03595, EC 2.7.9.3). Catalysed by selenide, water dikinase: AWR27_02190.
  L-Seryl-tRNA(Sec) + Selenophosphoric acid => L-Selenocysteinyl-tRNA(Sec). L-Seryl-tRNA(Sec) + Selenophosphoric acid <=> L-Selenocysteinyl-tRNA(Sec) + Orthophosphate (R08219, EC 2.9.1.1). Catalysed by L-seryl-tRNA(Ser) seleniumtransferase: AWR27_11175.
  Selenate => Adenylyl selenate. ATP + Selenate <=> Diphosphate + Adenylyl selenate (R04929, EC 2.7.7.4). Catalysed by sulfate adenylyltransferase subunit 1: AWR27_05195; sulfate adenylyltransferase subunit 2: AWR27_05200.
  Se-Methyl-L-selenocysteine => Methaneselenol. Se-Methyl-L-selenocysteine + H2O <=> Pyruvate + Ammonia + Methaneselenol (R09366, EC 4.4.1.1). Catalysed by cystathionine gamma-lyase: AWR27_21875.
  L-Selenocysteine => L-Selenocystathionine. O-Phosphorylhomoserine + L-Selenocysteine <=> L-Selenocystathionine + Orthophosphate (R04944, EC 2.5.1.48). Catalysed by cystathionine gamma-synthase: AWR27_10570.
  Selenohomocysteine => L-Selenomethionine. Selenohomocysteine + 5-Methyltetrahydropteroyltri-L-glutamate <=> L-Selenomethionine + Tetrahydropteroyltri-L-glutamate (R09365, EC 2.1.1.14). Catalysed by 5-methyltetrahydropteroyltriglutamate--homocysteine methyltransferase: AWR27_19160.
  L-Selenomethionine => Methaneselenol. L-Selenomethionine + H2O <=> Methaneselenol + Ammonia + 2-Oxobutanoate (R04770, EC 4.4.1.1). Catalysed by cystathionine gamma-lyase: AWR27_21875.
  L-Selenomethionine => Selenomethionyl-tRNA(Met). ATP + L-Selenomethionine + tRNA(Met) <=> AMP + Diphosphate + Selenomethionyl-tRNA(Met) (R04773, EC 6.1.1.10). Catalysed by methionyl-tRNA synthetase: AWR27_10630.
  L-Selenocysteine => L-Selenocystathionine. O-Succinyl-L-homoserine + L-Selenocysteine <=> L-Selenocystathionine + Succinate (R04946, EC 2.5.1.48). Catalysed by cystathionine gamma-synthase: AWR27_10570.
  Selenite => Hydrogen selenide. Hydrogen selenide + 3 NADP+ + 3 H2O <=> Selenite + 3 NADPH + 5 H+ (R03596, EC 1.8.1.9). Catalysed by thioredoxin reductase (NADPH): AWR27_04555, AWR27_16835.
  Methylselenic acid => Methaneselenol. 2 NADPH + 2 H+ + Methylselenic acid <=> 2 NADP+ + 2 H2O + Methaneselenol (R09372, EC 1.8.1.9). Catalysed by thioredoxin reductase (NADPH): AWR27_04555, AWR27_16835.

The pathway described above: Selenocompound metabolism - Spirosoma montaniterrae
KEGG pathway smon00450
Class: Metabolism > Metabolism of other amino acids
